Regulon: ORGLA03G0387300 targets (part 8 of 14)
Species: Oryza glaberrima
Database: PlantRegMap

Genes with the motif in their promoter, continued:
ORGLA12G0161900, EPlOGLG00000024840, EPlOGLG00000032237, ORGLA04G0223800, ORGLA12G0149300, ORGLA11G0208800, ORGLA11G0131800, ORGLA08G0175300, ORGLA02G0133300, ORGLA05G0110400, ORGLA11G0017500, EPlOGLG00000033048, ORGLA07G0044700, ORGLA11G0078700, EPlOGLG00000034614, ORGLA06G0070500, ORGLA08G0225700, ORGLA10G0131000, ORGLA07G0154900, ORGLA05G0076400, EPlOGLG00000034569, ORGLA02G0046400, ORGLA05G0166700, ORGLA05G0041000, ORGLA03G0234000,
EPlOGLG00000041082, ORGLA11G0005100, EPlOGLG00000001927, ORGLA01G0025600, ORGLA06G0139700, ORGLA03G0376300, ORGLA08G0120200, ORGLA05G0000800, ORGLA08G0188800, ORGLA04G0022100, ORGLA03G0161200, EPlOGLG00000029762, EPlOGLG00000037505, EPlOGLG00000010760, ORGLA11G0023200, ORGLA11G0022700, ORGLA07G0047900, EPlOGLG00000023095, ORGLA09G0062400, ORGLA07G0012200, ORGLA04G0012900, ORGLA03G0178200, ORGLA07G0133300, EPlOGLG00000030291, EPlOGLG00000032650,
ORGLA02G0295700, ORGLA09G0114500, EPlOGLG00000031774, EPlOGLG00000019167, ORGLA01G0230400, EPlOGLG00000008087, ORGLA09G0030900, ORGLA03G0083900, ORGLA04G0137700, ORGLA12G0088000, ORGLA12G0066600, ORGLA07G0007100, ORGLA12G0005200, EPlOGLG00000025070, ORGLA01G0012300, EPlOGLG00000007031, EPlOGLG00000001251, ORGLA04G0103000, ORGLA12G0041300, ORGLA07G0174600, ORGLA01G0246300, EPlOGLG00000040980, ORGLA07G0001300, ORGLA06G0160700, ORGLA06G0010500,
ORGLA03G0112200, ORGLA08G0068800, EPlOGLG00000016931, ORGLA06G0076400, ORGLA02G0058100, ORGLA03G0076200, EPlOGLG00000023959, ORGLA12G0071400, ORGLA07G0235400, ORGLA08G0123700, ORGLA01G0333600, EPlOGLG00000036320, ORGLA02G0041300, EPlOGLG00000027067, EPlOGLG00000026508, ORGLA01G0048400, EPlOGLG00000002312, ORGLA07G0099600, ORGLA06G0122800, EPlOGLG00000022740, ORGLA07G0067800, EPlOGLG00000000994, EPlOGLG00000034278, ORGLA02G0101600, EPlOGLG00000036421,
ORGLA02G0076800, EPlOGLG00000040361, EPlOGLG00000035376, EPlOGLG00000011893, ORGLA06G0148200, ORGLA08G0141800, ORGLA01G0232900, ORGLA11G0111600, ORGLA03G0087700, EPlOGLG00000017943, EPlOGLG00000027134, EPlOGLG00000038198, ORGLA09G0079800, ORGLA06G0123100, ORGLA01G0378400, ORGLA09G0128100, ORGLA02G0171700, ORGLA02G0188300, ORGLA06G0074500, ORGLA07G0041300, ORGLA03G0314400, ORGLA01G0349500, EPlOGLG00000002489, EPlOGLG00000003865, EPlOGLG00000001919,
ORGLA04G0006400, ORGLA02G0159600, EPlOGLG00000032560, ORGLA11G0149900, ORGLA01G0413400, ORGLA03G0180600, ORGLA01G0304900, ORGLA06G0037100, ORGLA04G0181400, ORGLA05G0136000, ORGLA08G0148500, ORGLA01G0037500, ORGLA01G0388600, ORGLA04G0158200, EPlOGLG00000038653, EPlOGLG00000018733, ORGLA02G0167800, ORGLA05G0183400, EPlOGLG00000036159, ORGLA06G0043600, ORGLA06G0106000, ORGLA10G0051500, ORGLA12G0051100, ORGLA06G0073200, ORGLA04G0176400,
ORGLA02G0282800, EPlOGLG00000021118, ORGLA12G0088800, ORGLA06G0220200, EPlOGLG00000012485, ORGLA09G0063900, ORGLA05G0054800, ORGLA11G0024700, ORGLA01G0160600, ORGLA02G0154000, ORGLA07G0265600, EPlOGLG00000004989, ORGLA07G0075600, ORGLA08G0220000, ORGLA04G0265600, ORGLA02G0030900, ORGLA06G0265200, ORGLA02G0094400, ORGLA08G0028500, ORGLA07G0130100, EPlOGLG00000019402, ORGLA02G0144200, ORGLA02G0177300, ORGLA02G0041200, ORGLA03G0133400,
ORGLA12G0119000, ORGLA10G0099400, EPlOGLG00000022869, ORGLA03G0004700, ORGLA06G0187100, ORGLA07G0245800, ORGLA01G0055300, EPlOGLG00000019095, ORGLA02G0259900, ORGLA07G0078100, ORGLA02G0297000, ORGLA03G0372400, ORGLA12G0089400, ORGLA11G0065000, Ogl11g0039H06_13, ORGLA07G0036100, ORGLA09G0022900, ORGLA08G0007100, ORGLA02G0196100, EPlOGLG00000026818, ORGLA01G0392200, ORGLA05G0174800, ORGLA12G0192100, ORGLA06G0002400, ORGLA02G0182600,
EPlOGLG00000035863, ORGLA02G0120600, ORGLA03G0153700, ORGLA06G0256200, EPlOGLG00000008957, ORGLA12G0199700, ORGLA10G0124300, EPlOGLG00000002900, ORGLA05G0099200, ORGLA03G0177400, ORGLA04G0120400, ORGLA06G0231700, ORGLA06G0028800, ORGLA08G0031900, ORGLA12G0137700, ORGLA09G0058400, ORGLA10G0043400, EPlOGLG00000015926, ORGLA03G0130000, EPlOGLG00000004890, ORGLA04G0168900, ORGLA11G0107900, ORGLA01G0023000, ORGLA04G0142000, ORGLA03G0150000,
EPlOGLG00000012384, EPlOGLG00000032652, ORGLA02G0039600, ORGLA06G0103900, EPlOGLG00000019326, ORGLA08G0137600, ORGLA04G0268700, ORGLA01G0057500, EPlOGLG00000039841, ORGLA07G0213100, ORGLA02G0126000, ORGLA06G0254900, EPlOGLG00000000055, ORGLA12G0010700, ORGLA03G0233700, ORGLA03G0351700, ORGLA02G0071900, ORGLA03G0086000, ORGLA08G0016600, ORGLA07G0157500, EPlOGLG00000017314, ORGLA02G0070500, ORGLA03G0038300, ORGLA05G0056100, ORGLA03G0371900,
EPlOGLG00000040069, ORGLA04G0206200, ORGLA01G0279800, ORGLA11G0029800, EPlOGLG00000011073, EPlOGLG00000027080, ORGLA04G0074300, ORGLA05G0218700, ORGLA04G0187900, ORGLA11G0049100, ORGLA03G0005300, ORGLA06G0158600, ORGLA10G0097500, ORGLA06G0151700, ORGLA06G0041500, ORGLA11G0183700, ORGLA11G0106300, ORGLA11G0006800, ORGLA01G0365800, ORGLA02G0095400, EPlOGLG00000032154, ORGLA04G0047200, ORGLA06G0218800, ORGLA06G0181900, ORGLA07G0143400,
ORGLA06G0070300, ORGLA11G0159400, ORGLA07G0256000, ORGLA05G0206600, ORGLA02G0103200, ORGLA11G0161800, ORGLA02G0218400, ORGLA09G0089000, ORGLA10G0101900, ORGLA07G0194300, ORGLA08G0211200, EPlOGLG00000012600, ORGLA03G0260300, ORGLA01G0158200, ORGLA03G0129300, ORGLA05G0009700, ORGLA04G0223300, EPlOGLG00000002327, EPlOGLG00000003339, EPlOGLG00000033722, ORGLA10G0034700, ORGLA04G0268300, ORGLA04G0240200, ORGLA09G0038200, ORGLA05G0069900,
ORGLA11G0107800, ORGLA01G0042900, ORGLA08G0138500, ORGLA08G0008100, ORGLA03G0080800, ORGLA01G0044600, EPlOGLG00000025443, ORGLA04G0193600, EPlOGLG00000031225, ORGLA12G0014300, ORGLA04G0060200, ORGLA08G0153500, ORGLA04G0028000, ORGLA04G0273900, ORGLA01G0304200, EPlOGLG00000025491, ORGLA04G0211400, ORGLA04G0073600, ORGLA10G0058000, ORGLA03G0087500, ORGLA12G0181900, EPlOGLG00000023176, ORGLA08G0050200, ORGLA10G0091200, ORGLA02G0277200,
EPlOGLG00000025936, ORGLA01G0079100, ORGLA02G0187200, EPlOGLG00000024701, ORGLA02G0120000, EPlOGLG00000015908, ORGLA02G0347500, ORGLA05G0033800, EPlOGLG00000019901, ORGLA06G0054800, ORGLA08G0120900, EPlOGLG00000033633, ORGLA01G0364300, ORGLA01G0346900, ORGLA11G0041900, ORGLA03G0146700, ORGLA06G0204600, ORGLA07G0250300, EPlOGLG00000011639, ORGLA02G0236900, ORGLA03G0292100, ORGLA04G0257000, ORGLA03G0121600, EPlOGLG00000034077, ORGLA05G0092900,
ORGLA11G0041600, ORGLA09G0144800, ORGLA01G0312200, ORGLA07G0179300, ORGLA05G0017800, ORGLA12G0028700, ORGLA05G0233200, ORGLA03G0161000, ORGLA05G0238100, ORGLA01G0043700, EPlOGLG00000024139, ORGLA10G0038800, ORGLA12G0109200, ORGLA12G0089600, ORGLA03G0181600, ORGLA01G0184800, ORGLA02G0109900, EPlOGLG00000027075, ORGLA07G0177400, ORGLA03G0165000, ORGLA08G0153800, ORGLA06G0065300, ORGLA11G0153900, ORGLA03G0356000, ORGLA10G0131100,
ORGLA01G0259200, EPlOGLG00000002326, EPlOGLG00000030834, EPlOGLG00000030055, EPlOGLG00000025478, EPlOGLG00000008811, ORGLA03G0039300, ORGLA02G0270700, EPlOGLG00000027360, ORGLA01G0076800, ORGLA03G0386000, EPlOGLG00000032207, ORGLA03G0363200, ORGLA03G0010800, EPlOGLG00000028909, ORGLA07G0207400, ORGLA04G0114700, ORGLA01G0208900, ORGLA10G0138300, EPlOGLG00000002401, ORGLA11G0115900, ORGLA07G0096800, ORGLA03G0048900, ORGLA10G0146200, ORGLA07G0100300,
ORGLA11G0110400, ORGLA10G0068500, ORGLA10G0133500, ORGLA07G0106400, EPlOGLG00000032484, ORGLA06G0168600, ORGLA04G0263500, ORGLA06G0104800, ORGLA08G0179900, EPlOGLG00000026967, ORGLA02G0102000, ORGLA01G0266100, ORGLA05G0123700, EPlOGLG00000031486, ORGLA11G0114600, ORGLA07G0020400, ORGLA01G0085000, ORGLA07G0119700, EPlOGLG00000018500, ORGLA05G0064800, ORGLA09G0024200, EPlOGLG00000002319, ORGLA06G0211200, ORGLA02G0167700, ORGLA06G0200600,
ORGLA02G0152400, EPlOGLG00000036470, ORGLA12G0162100, ORGLA12G0034500, EPlOGLG00000038678, ORGLA01G0067100, ORGLA04G0182300, ORGLA07G0100200, ORGLA08G0021800, EPlOGLG00000020228, ORGLA11G0145200, EPlOGLG00000009857, ORGLA05G0124100, EPlOGLG00000003726, ORGLA04G0149200, ORGLA05G0201600, ORGLA12G0150000, ORGLA04G0211000, EPlOGLG00000025010, ORGLA03G0130600, ORGLA10G0120000, EPlOGLG00000019875, ORGLA06G0017900, EPlOGLG00000001273, ORGLA06G0072800,
ORGLA08G0224400, ORGLA01G0061800, ORGLA02G0221200, ORGLA04G0186700, ORGLA03G0220200, EPlOGLG00000021153, ORGLA06G0251600, ORGLA01G0230300, ORGLA02G0076900, ORGLA01G0166700, ORGLA03G0408300, ORGLA02G0107200, ORGLA06G0069600, EPlOGLG00000026896, ORGLA03G0276200, ORGLA08G0187700, ORGLA06G0247800, EPlOGLG00000026440, ORGLA11G0219200, ORGLA06G0182400, ORGLA01G0215900, ORGLA08G0116800, ORGLA01G0031800, ORGLA10G0095200, ORGLA09G0075700,
ORGLA10G0000200, ORGLA11G0058900, ORGLA02G0031800, ORGLA02G0005100, ORGLA07G0174400, EPlOGLG00000020223, ORGLA04G0080600, ORGLA10G0168700, ORGLA06G0121500, ORGLA01G0100000, ORGLA06G0210000, EPlOGLG00000009283, ORGLA01G0384400, ORGLA08G0100700, ORGLA07G0006700, EPlOGLG00000032675, ORGLA07G0001100, ORGLA01G0327200, ORGLA01G0024000, ORGLA11G0112800, ORGLA07G0170900, ORGLA03G0071900, ORGLA08G0167700, EPlOGLG00000012194, ORGLA07G0020500,
ORGLA01G0255500, ORGLA03G0304300, EPlOGLG00000010131, ORGLA01G0223700, ORGLA10G0101300, ORGLA10G0125500, ORGLA04G0244300, ORGLA07G0039300, ORGLA06G0294700, EPlOGLG00000019965, ORGLA08G0034300, ORGLA03G0190000, EPlOGLG00000033578, EPlOGLG00000014058, ORGLA11G0112400, EPlOGLG00000027027, ORGLA09G0162500, EPlOGLG00000019970, ORGLA03G0358000, ORGLA04G0099800, ORGLA08G0092400, ORGLA05G0108400, ORGLA06G0250200, ORGLA09G0106400, EPlOGLG00000034444,
EPlOGLG00000033577, ORGLA04G0221000, ORGLA07G0203100, ORGLA03G0165300, ORGLA06G0224400, ORGLA11G0197200, ORGLA01G0083400, ORGLA01G0155000, ORGLA10G0080100, EPlOGLG00000039559, ORGLA10G0161500, EPlOGLG00000034475, ORGLA08G0115700, ORGLA09G0094100, ORGLA11G0137500, ORGLA01G0276300, EPlOGLG00000034078, ORGLA12G0152700, ORGLA02G0032100, ORGLA10G0129600, ORGLA03G0099100, ORGLA01G0068300, ORGLA03G0224400, ORGLA12G0130500, ORGLA09G0073100,
EPlOGLG00000032319, EPlOGLG00000012875, EPlOGLG00000001145, EPlOGLG00000036468, ORGLA07G0071400, EPlOGLG00000035484, ORGLA02G0252700, EPlOGLG00000033198, ORGLA01G0383900, EPlOGLG00000034490, ORGLA03G0040800, ORGLA02G0256000, ORGLA05G0142900, EPlOGLG00000018451, ORGLA03G0077700, ORGLA05G0217900, ORGLA07G0253800, ORGLA08G0102300, ORGLA01G0343600, ORGLA07G0051700, ORGLA08G0139900, ORGLA11G0006600, ORGLA07G0206500, EPlOGLG00000032246, EPlOGLG00000025383,
ORGLA01G0245900, ORGLA11G0117000, ORGLA06G0021400, EPlOGLG00000038174, ORGLA08G0027600, EPlOGLG00000005303, ORGLA12G0026700, ORGLA04G0113500, ORGLA11G0043100, ORGLA03G0095200, ORGLA07G0079200, ORGLA03G0163900, ORGLA09G0104400, ORGLA08G0012900, ORGLA05G0220000, ORGLA10G0033300, ORGLA02G0226900, ORGLA06G0169600, ORGLA06G0118200, ORGLA07G0032200, ORGLA01G0172500, ORGLA07G0265200, ORGLA04G0085500, ORGLA05G0136500, ORGLA05G0215800,
ORGLA12G0155400, ORGLA12G0034200, ORGLA12G0040400, EPlOGLG00000001985, ORGLA01G0186700, ORGLA07G0055100, EPlOGLG00000036949, EPlOGLG00000020094, ORGLA07G0123800, ORGLA02G0142700, ORGLA02G0312900, ORGLA03G0215000, EPlOGLG00000020175, ORGLA12G0130100, ORGLA04G0159200, ORGLA06G0294300, ORGLA11G0029000, ORGLA03G0032300, ORGLA05G0010200, ORGLA11G0161300, ORGLA01G0027700, ORGLA08G0073800, ORGLA12G0000500, ORGLA05G0108500, ORGLA10G0043700,
ORGLA02G0182300, EPlOGLG00000021229, ORGLA07G0072900, EPlOGLG00000017466, ORGLA11G0142200, ORGLA01G0033100, ORGLA03G0258200, ORGLA11G0133000, ORGLA02G0272700, EPlOGLG00000005141, EPlOGLG00000038659, ORGLA01G0132500, ORGLA09G0092200, ORGLA08G0183400, EPlOGLG00000031669, ORGLA05G0054400, ORGLA04G0069800, ORGLA09G0163700, ORGLA04G0138000, EPlOGLG00000012513, ORGLA04G0225000, ORGLA05G0131800, ORGLA03G0201000, ORGLA05G0083900, ORGLA04G0130300,
ORGLA06G0051100, ORGLA01G0390500, ORGLA03G0375400, ORGLA03G0129400, ORGLA10G0015000, ORGLA01G0024900, EPlOGLG00000001868, ORGLA12G0027500, ORGLA06G0243700, ORGLA10G0119500, ORGLA12G0012100, ORGLA01G0198900, ORGLA03G0401600, ORGLA01G0140600, EPlOGLG00000004458, ORGLA05G0049900, EPlOGLG00000018863, ORGLA03G0393900, ORGLA05G0177100, ORGLA09G0088400, ORGLA08G0157000, EPlOGLG00000027062, EPlOGLG00000023633, ORGLA07G0203800, ORGLA07G0261100,
EPlOGLG00000021659, ORGLA05G0147600, ORGLA09G0029500, EPlOGLG00000021821, ORGLA03G0338200, ORGLA03G0250200, ORGLA08G0141500, EPlOGLG00000037113, ORGLA06G0286600, ORGLA01G0177700, EPlOGLG00000039788, ORGLA05G0156200, EPlOGLG00000003001, ORGLA03G0001300, ORGLA12G0088600, ORGLA03G0174600, ORGLA12G0016400, ORGLA10G0069200, ORGLA08G0121200, ORGLA02G0075600, ORGLA02G0020900, ORGLA01G0099200, ORGLA04G0048200, ORGLA08G0077800, ORGLA01G0140000,
ORGLA10G0034800, ORGLA04G0090500, ORGLA12G0118200, EPlOGLG00000009032, ORGLA02G0006800, ORGLA03G0135400, ORGLA03G0206200, ORGLA06G0090200, EPlOGLG00000031414, EPlOGLG00000023578, EPlOGLG00000037486, ORGLA09G0135600, EPlOGLG00000025094, ORGLA03G0344000, ORGLA03G0193700, EPlOGLG00000012779, ORGLA04G0037700, ORGLA03G0173400, ORGLA07G0173800, ORGLA12G0059500, ORGLA06G0246100, ORGLA09G0139300, ORGLA11G0157200, ORGLA07G0121500, ORGLA03G0375100,
ORGLA01G0225800, EPlOGLG00000017230, ORGLA02G0193500, ORGLA03G0190700, ORGLA06G0298000, LSM8, ORGLA05G0222500, ORGLA01G0394900, ORGLA02G0045400, ORGLA03G0301700, ORGLA01G0232100, ORGLA06G0198200, ORGLA12G0077500, ORGLA09G0017200, ORGLA04G0099500, ORGLA06G0145400, EPlOGLG00000002979, ORGLA04G0073000, ORGLA10G0006700, EPlOGLG00000010733, EPlOGLG00000038914, EPlOGLG00000023580, ORGLA12G0064900, ORGLA07G0070900, ORGLA03G0024700,
ORGLA05G0112300, EPlOGLG00000016848, ORGLA03G0108400, EPlOGLG00000033414, ORGLA01G0045200, ORGLA02G0036700, ORGLA04G0242600, ORGLA09G0114600, ORGLA02G0230500, ORGLA09G0108800, ORGLA09G0057600, ccsA, ORGLA04G0169400, ORGLA07G0100800, ORGLA02G0284900, ORGLA08G0124700, ORGLA01G0026500, ORGLA10G0019400, ORGLA03G0087100, ORGLA12G0136000, ORGLA03G0080600, ORGLA06G0129100, ORGLA05G0233300, ORGLA12G0072100, ORGLA05G0235400,
ORGLA03G0069500, EPlOGLG00000036074, ORGLA12G0055000, ORGLA07G0139700, ORGLA05G0204700, EPlOGLG00000002373, EPlOGLG00000028873, ORGLA03G0199700, ORGLA07G0055600, ORGLA08G0181700, EPlOGLG00000034346, ORGLA05G0213000, EPlOGLG00000011772, ORGLA04G0071700, ORGLA10G0162200, EPlOGLG00000024019, ORGLA02G0285200, EPlOGLG00000010305, ORGLA01G0217300, EPlOGLG00000035869, ORGLA03G0167600, ORGLA07G0013100, EPlOGLG00000038645, ORGLA11G0001600, EPlOGLG00000022564,
ORGLA08G0007300, EPlOGLG00000009937, ORGLA02G0021100, ORGLA07G0053600, ORGLA07G0175100, ORGLA02G0226500, ORGLA01G0012400, ORGLA02G0094900, ORGLA07G0204500, EPlOGLG00000011923, ORGLA03G0052700, ORGLA08G0211300, ORGLA08G0071800, ORGLA03G0038600, ORGLA04G0177000, EPlOGLG00000014896, ORGLA02G0320600, ORGLA03G0325600, ORGLA04G0265000, ORGLA03G0291900, ORGLA05G0145800, ORGLA03G0211900, ORGLA04G0230600, ORGLA03G0102400, EPlOGLG00000024572,
ORGLA08G0129300, ORGLA03G0153200, ORGLA11G0157400, ORGLA01G0160300, EPlOGLG00000018839, ORGLA05G0150400, EPlOGLG00000016904, ORGLA02G0006500, EPlOGLG00000013066, ORGLA08G0059400, ORGLA08G0142500, ORGLA01G0388800, EPlOGLG00000006215, ORGLA09G0085800, ORGLA09G0071800, ORGLA06G0039600, ORGLA04G0264800, ORGLA05G0106500, ORGLA08G0027300, ORGLA05G0224900, EPlOGLG00000031506, ORGLA08G0226300, ORGLA07G0032800, ORGLA02G0277400, EPlOGLG00000033927,
ORGLA03G0407300, ORGLA07G0016400, ORGLA01G0353200, EPlOGLG00000021964, ORGLA10G0096000, EPlOGLG00000008595, ORGLA08G0188700, ORGLA03G0144200, ORGLA08G0063300, ORGLA06G0183400, ORGLA06G0255900, ORGLA05G0212200, ORGLA03G0281800, ORGLA04G0136300, EPlOGLG00000028051, ORGLA02G0311500, ORGLA01G0304100, ORGLA06G0041700, ORGLA03G0311000, EPlOGLG00000007878, EPlOGLG00000015047, ORGLA03G0414600, EPlOGLG00000015850, ORGLA06G0187600, ORGLA07G0182800,
EPlOGLG00000029774, ORGLA07G0216800, EPlOGLG00000019253, ORGLA06G0233600, ORGLA04G0165900, EPlOGLG00000025939, EPlOGLG00000024476, ORGLA03G0312200, ORGLA03G0262800, ORGLA09G0180300, ORGLA09G0060200, EPlOGLG00000015185, ORGLA02G0047600, EPlOGLG00000026300, ORGLA07G0038000, ORGLA12G0007400, ORGLA02G0178800, ORGLA03G0291300, ORGLA10G0133700, ORGLA01G0074300, ORGLA03G0401100, ORGLA12G0042000, ORGLA03G0193200, ORGLA06G0052600, EPlOGLG00000030186,
EPlOGLG00000007247, ORGLA12G0136300, EPlOGLG00000036068, ORGLA05G0156600, EPlOGLG00000007679, ORGLA06G0034200, ORGLA07G0147500, ORGLA10G0124200, EPlOGLG00000019405, ORGLA03G0080300, ORGLA03G0117300, EPlOGLG00000034017, ORGLA08G0017700, ORGLA06G0165000, ORGLA05G0051200, EPlOGLG00000040975, ORGLA08G0215400, ORGLA02G0129500, ORGLA02G0148400, ORGLA06G0111200, ORGLA04G0170400, ORGLA12G0149600, EPlOGLG00000032170, EPlOGLG00000010172, ORGLA07G0150700,
ORGLA02G0348700, ORGLA08G0182100, ORGLA11G0108400, ORGLA10G0110000, ORGLA10G0088000, ORGLA07G0101000, ORGLA03G0090200, ORGLA05G0224200, ORGLA03G0110700, EPlOGLG00000007284, ORGLA12G0117000, EPlOGLG00000030439, ORGLA01G0070200, ORGLA01G0394100, EPlOGLG00000032209, EPlOGLG00000034522, EPlOGLG00000007886, ORGLA07G0052600, ORGLA03G0009400, ORGLA10G0045700, EPlOGLG00000026708, ORGLA05G0112900, ORGLA06G0158100, EPlOGLG00000040332, ORGLA04G0145500,
EPlOGLG00000011513, EPlOGLG00000012089, ORGLA01G0020300, EPlOGLG00000014671, EPlOGLG00000019494, ORGLA03G0010700, ORGLA10G0128300, ORGLA10G0064100, ORGLA05G0041500, ORGLA10G0082900, ORGLA05G0211300, ORGLA03G0092600, ORGLA11G0151700, ORGLA09G0158800, EPlOGLG00000011118, ORGLA08G0163500, ORGLA04G0132500, EPlOGLG00000010662, ORGLA06G0064100, ORGLA01G0259000, EPlOGLG00000025376, ORGLA09G0104800, ORGLA04G0238300, ORGLA05G0169500, ORGLA05G0054300,
ORGLA01G0099000, ORGLA06G0086900, ORGLA07G0091100, ORGLA04G0154400, EPlOGLG00000039565, EPlOGLG00000024462, ORGLA02G0246900, ORGLA07G0205300, ORGLA04G0144300, ORGLA02G0202300, ORGLA11G0160200, ORGLA06G0016400, ORGLA05G0196800, EPlOGLG00000035519, ORGLA07G0193300, ORGLA04G0046200, EPlOGLG00000015040, ORGLA01G0361400, ORGLA12G0204300, ORGLA07G0229800, ORGLA08G0008500, ORGLA02G0281600, EPlOGLG00000034272, EPlOGLG00000020110, EPlOGLG00000016771,
ORGLA01G0266500, ORGLA06G0157200, ORGLA04G0190200, ORGLA06G0167600, ORGLA05G0082900, EPlOGLG00000024773, ORGLA02G0322400, ORGLA03G0319900, ORGLA02G0018400, ORGLA09G0020800, ORGLA03G0158000, EPlOGLG00000023648, EPlOGLG00000037316, EPlOGLG00000011883, ORGLA01G0364800, ORGLA05G0129100, EPlOGLG00000030419, ORGLA12G0035400, ORGLA01G0009000, ORGLA08G0048100, ORGLA06G0149000, EPlOGLG00000017629, ORGLA05G0116000, EPlOGLG00000026111, ORGLA07G0035300,
EPlOGLG00000030545, ORGLA03G0198100, ORGLA02G0018900, ORGLA09G0081700, ORGLA02G0210600, ORGLA06G0041800, ORGLA06G0188900, ORGLA07G0045500, ORGLA01G0253300, ORGLA04G0172200, ORGLA07G0166100, ORGLA01G0385100, ORGLA11G0009100, ORGLA06G0048500, ORGLA09G0070100, ORGLA03G0158600, ORGLA09G0028900, ORGLA07G0262600, EPlOGLG00000008899, ORGLA09G0120700, ORGLA10G0126100, ORGLA03G0205700, EPlOGLG00000017774, ORGLA03G0132800, ORGLA01G0167500,
EPlOGLG00000029394, ORGLA03G0092400, ORGLA01G0003400, ORGLA01G0006800, ORGLA08G0129800, EPlOGLG00000031831, ORGLA01G0353300, ORGLA08G0103400, ORGLA09G0155500, EPlOGLG00000022203, EPlOGLG00000001209, ORGLA04G0173200, EPlOGLG00000019090, ORGLA11G0082100, ORGLA06G0149100, ORGLA02G0287200, EPlOGLG00000007236, ORGLA05G0092100, ORGLA06G0240900, ORGLA06G0020100, EPlOGLG00000002696, ORGLA03G0204100, ORGLA01G0033000, EPlOGLG00000002430, ORGLA06G0295300,
EPlOGLG00000007936, ORGLA03G0196200, ORGLA11G0203000, ORGLA03G0150300, ORGLA04G0005100, ORGLA08G0039000, ORGLA01G0356500, ORGLA05G0187700, ORGLA08G0038700, EPlOGLG00000037177, EPlOGLG00000038541, ORGLA01G0338200, EPlOGLG00000034638, ORGLA03G0052800, EPlOGLG00000001128, ORGLA08G0145800, ORGLA04G0274500, ORGLA02G0177800, EPlOGLG00000010856, EPlOGLG00000012002, ORGLA05G0008200, ORGLA01G0125700, ORGLA09G0076500, ORGLA11G0013300, ORGLA02G0192500,
ORGLA08G0005800, EPlOGLG00000033549, ORGLA02G0121900, ORGLA01G0388400, EPlOGLG00000030238, ORGLA07G0147000, ORGLA04G0182400, ORGLA05G0173800, ORGLA06G0118500, ORGLA02G0030300, EPlOGLG00000002586, ORGLA03G0110500, EPlOGLG00000029389, ORGLA03G0036900, ORGLA09G0145300, ORGLA07G0185200, ORGLA05G0046200, ORGLA10G0111100, ORGLA03G0025100, ORGLA06G0281800, ORGLA01G0036800, ORGLA01G0382200, ORGLA02G0113400, ORGLA07G0110700, ORGLA11G0223500,
ORGLA10G0167700, ORGLA07G0150100, EPlOGLG00000014775, EPlOGLG00000002478, ORGLA03G0071100, ORGLA01G0266000, ORGLA07G0139900, EPlOGLG00000034240, ORGLA07G0168700, ORGLA03G0071500, ORGLA08G0134900, ORGLA03G0138300, ORGLA04G0080200, ORGLA11G0117500, ORGLA02G0327300, ORGLA10G0063600, ORGLA07G0072700, ORGLA09G0099400, EPlOGLG00000014508, ORGLA07G0252300, ORGLA06G0236700, ORGLA03G0124700, ORGLA02G0018700, ORGLA03G0350200, ORGLA01G0167700,
ORGLA04G0215100, EPlOGLG00000031079, ORGLA09G0062700, ORGLA05G0018800, ORGLA11G0077500, ORGLA01G0063900, ORGLA01G0286300, EPlOGLG00000032633, ORGLA06G0060300, ORGLA09G0113200, ORGLA06G0181400, EPlOGLG00000008592, ORGLA02G0108500, ORGLA02G0026500, ORGLA11G0030100, ORGLA07G0148000, ORGLA12G0032800, ORGLA01G0282300, ORGLA01G0248100, ORGLA12G0075700, ORGLA03G0045300, EPlOGLG00000002351, EPlOGLG00000009389, ORGLA09G0134100, ORGLA02G0244000,
ORGLA02G0337600, ORGLA11G0022000, ORGLA04G0028600, ORGLA01G0047100, EPlOGLG00000038654, ORGLA12G0110600, ORGLA09G0074600, ORGLA04G0150500, ORGLA04G0064600, EPlOGLG00000024395, EPlOGLG00000022426, ORGLA08G0011300, ORGLA02G0117300, ORGLA05G0073900, ORGLA03G0265700, ORGLA05G0134700, ORGLA05G0164300, EPlOGLG00000033256, ORGLA03G0372200, EPlOGLG00000018190, ORGLA01G0038800, EPlOGLG00000018569, EPlOGLG00000023568, ORGLA02G0222600, ORGLA03G0113900,
ORGLA11G0148700, ORGLA04G0087600, ORGLA10G0075900, ORGLA01G0181900, ORGLA06G0173400, ORGLA09G0133900, ORGLA09G0035200, ORGLA06G0092700, ORGLA12G0017500, ORGLA07G0209500, EPlOGLG00000028495, EPlOGLG00000034503, ORGLA02G0138600, ORGLA09G0172000, ORGLA03G0145000, ORGLA04G0166300, ORGLA01G0077600, EPlOGLG00000033449, EPlOGLG00000039190, ORGLA06G0175400, ORGLA03G0343900, ORGLA03G0218500, EPlOGLG00000035299, EPlOGLG00000011116, ORGLA03G0177500,
EPlOGLG00000010556, ORGLA04G0203600, ORGLA03G0235700, EPlOGLG00000019740, ORGLA11G0026000, ORGLA01G0310700, ORGLA04G0171200, ORGLA04G0266500, ORGLA01G0350000, ORGLA03G0063800, ORGLA11G0167200, EPlOGLG00000002101, EPlOGLG00000035928, ORGLA04G0121800, ORGLA01G0114100, ORGLA12G0031500, ORGLA02G0297400, ORGLA04G0089500, EPlOGLG00000016923, EPlOGLG00000016188, ORGLA10G0023600, ORGLA03G0115400, ORGLA03G0207600, ORGLA12G0043600, ORGLA08G0127600,
ORGLA10G0000100, ORGLA01G0199800, ORGLA03G0377800, ORGLA08G0216200, ORGLA05G0151100, ORGLA01G0367000, ORGLA04G0062200, ORGLA04G0271500, ORGLA04G0001100, EPlOGLG00000035065, ORGLA02G0164700, ORGLA07G0250400, ORGLA02G0336900, ORGLA03G0009500, ORGLA02G0161400, ORGLA04G0221100, ORGLA01G0094300, ORGLA06G0282200, ORGLA10G0082000, ORGLA11G0090700, EPlOGLG00000021224, ORGLA02G0243300, ORGLA07G0244400, ORGLA04G0029100, ORGLA08G0070300,
ORGLA04G0139800, ORGLA01G0144400, ORGLA06G0025400, ORGLA02G0249000, ORGLA04G0089600, EPlOGLG00000033591, ORGLA07G0117700, ORGLA12G0074500, ORGLA12G0153000, EPlOGLG00000021249, ORGLA01G0090000, ORGLA08G0046700, ORGLA02G0320200, ORGLA07G0011800, ORGLA05G0167500, ORGLA09G0184300, ORGLA10G0125300, EPlOGLG00000032316, ORGLA10G0057000, ORGLA04G0229600, ORGLA07G0265700, ORGLA02G0134400, ORGLA01G0260700, ORGLA02G0319400, ORGLA09G0183700,
ORGLA02G0086600, ORGLA08G0152600, EPlOGLG00000019720, ORGLA02G0234600, ORGLA03G0111500, ORGLA11G0006700, EPlOGLG00000040152, ORGLA02G0112000, EPlOGLG00000029760, ORGLA05G0233100, EPlOGLG00000021028, ORGLA05G0028800, ORGLA01G0080700, ORGLA11G0104600, ORGLA07G0165400, ORGLA01G0272600, ORGLA04G0152200, ORGLA10G0010500, ORGLA03G0062400, ORGLA06G0121200, ORGLA09G0171600, ORGLA02G0301800, EPlOGLG00000019993, ORGLA12G0180100, EPlOGLG00000015978,
ORGLA12G0182000, ORGLA03G0109000, EPlOGLG00000016302, ORGLA02G0172500, ORGLA04G0255600, ORGLA02G0326300, ORGLA07G0249700, EPlOGLG00000004098, ORGLA01G0385500, ORGLA04G0129500, ORGLA10G0145100, EPlOGLG00000011478, ORGLA01G0057600, ORGLA08G0031600, ORGLA09G0176500, ORGLA07G0186900, ORGLA12G0169800, ORGLA10G0157000, ORGLA11G0152400, ORGLA03G0034400, EPlOGLG00000018632, ORGLA06G0168500, EPlOGLG00000023000, ORGLA12G0193600, ORGLA03G0035600,
ORGLA03G0053000, ORGLA01G0013700, ORGLA03G0265900, EPlOGLG00000019900, ORGLA06G0264100, ORGLA12G0155900, ORGLA05G0193600, ORGLA05G0099800, ORGLA01G0150100, ORGLA03G0096600, ORGLA02G0359400, EPlOGLG00000015759, EPlOGLG00000017974, EPlOGLG00000001627, ORGLA04G0039400, EPlOGLG00000037605, EPlOGLG00000041006, ORGLA03G0345300, ORGLA07G0220000, ORGLA05G0041800, EPlOGLG00000031819, EPlOGLG00000022033, ORGLA07G0096500, ORGLA04G0041800, ORGLA03G0088200,
ORGLA04G0075500, ORGLA07G0193400, ORGLA06G0205200, ORGLA09G0117900, ORGLA07G0129800, ORGLA07G0176800, EPlOGLG00000024984, ORGLA12G0093300, ORGLA02G0264500, ORGLA03G0042200, ORGLA12G0170800, ORGLA02G0010600, ORGLA03G0344500, EPlOGLG00000020610, EPlOGLG00000039223, ORGLA08G0191700, ORGLA07G0192000, ORGLA01G0308300, ORGLA02G0194700, ORGLA09G0005500, ORGLA12G0008200, EPlOGLG00000028684, ORGLA01G0295200, ORGLA03G0309200, ORGLA09G0124700,
ORGLA07G0253900, EPlOGLG00000014933, ORGLA12G0142600, ORGLA05G0034400, ORGLA03G0055100, EPlOGLG00000031914, ORGLA10G0041300, ORGLA06G0229200, ORGLA06G0118800, ORGLA09G0121400, EPlOGLG00000034046, ORGLA07G0092500, ORGLA07G0170600, ORGLA02G0297600, ORGLA05G0178500, ORGLA09G0051100, ORGLA04G0239200, ORGLA01G0295800, EPlOGLG00000029333, ORGLA08G0181100, EPlOGLG00000035748, EPlOGLG00000037647, ORGLA07G0053200, EPlOGLG00000037909, ORGLA03G0335100,
ORGLA11G0012100, ORGLA09G0150900, EPlOGLG00000025014, ORGLA05G0169600, ORGLA12G0131200, EPlOGLG00000004363, ORGLA07G0247000, EPlOGLG00000030084, ORGLA10G0146900, ORGLA07G0123100, ORGLA06G0188600, ORGLA07G0215400, ORGLA04G0071900, ORGLA04G0103800, ORGLA02G0020500, ORGLA04G0058400, ORGLA12G0083600, ORGLA04G0015600, ORGLA06G0123800, ORGLA01G0241600, ORGLA12G0060300, ORGLA06G0131600, ORGLA10G0049500, ORGLA08G0009400, ORGLA12G0010800,
EPlOGLG00000010214, ORGLA01G0038000, ORGLA07G0041900, ORGLA06G0134800, EPlOGLG00000024872, ORGLA03G0408900, ORGLA05G0042700, ORGLA01G0024300, ORGLA08G0188600, EPlOGLG00000039066, ORGLA09G0145400, ORGLA09G0164900, ORGLA10G0142900, ORGLA11G0219000, ORGLA01G0058400, ORGLA07G0085400, EPlOGLG00000040447, EPlOGLG00000025974, ORGLA09G0117600, ORGLA01G0223200, ORGLA03G0148500, ORGLA01G0198700, ORGLA04G0260800, ORGLA12G0051900, ORGLA02G0060800
